AGORA2 Eggerthella lenta 11C: Urea cycle
Organism: Eggerthella lenta 11C
6 reactions and 14 genes.

1. N-acetylglutamate synthase, EC 2.3.1.1
   Acetyl-CoA + L-glutamate => N-acetyl-L-glutamate(2-) + CoA + H+  (cytosol)
   Genes: Eggerthella_lenta_11C.CDS.2196 or Eggerthella_lenta_11C.CDS.2196_CDS
   MetaNetX MNXR30582

2. N-acetyl-g-glutamyl-phosphate reductase, EC 1.2.1.38
   2-acetamido-5-oxopentanoate + NADP+ + phosphate <=> N-acetyl-L-gamma-glutamyl phosphate(3-) + H+ + NADPH  (cytosol)
   Genes: Eggerthella_lenta_11C.CDS.2197 or Eggerthella_lenta_11C.CDS.2197_CDS
   MetaNetX MNXR571

3. L-Glutamate 5-Semialdehyde Dehydratase (Spontaneous)
   L-Glutamate 5-semialdehyde => 1-Pyrroline-5-carboxylate + H2O + H+  (cytosol)
   Rhea 28237; KEGG R03314; MetaNetX MNXR99897

4. Glycine Amidinotransferase, Cytosolic, EC 2.1.4.1
   L-arginine + Glycine <=> guanidinoacetic acid + Ornithine  (cytosol)
   Genes: Eggerthella_lenta_11C.CDS.2319 or Eggerthella_lenta_11C.CDS.2319_CDS
   MetaNetX MNXR100312

5. ornithine carbamoyltransferase, EC 2.1.3.3
   Carbamoyl phosphate + Ornithine <=> L-citrulline + H+ + phosphate  (cytosol)
   Genes: Eggerthella_lenta_11C.CDS.2859_CDS or Eggerthella_lenta_11C.CDS.2859 or Eggerthella_lenta_11C.CDS.1688_CDS or Eggerthella_lenta_11C.CDS.1688
   MetaNetX MNXR51003

6. Ornithine Decarboxylase, EC 4.1.1.17
   H+ + Ornithine => CO2 + Putrescine  (cytosol)
   Genes: Eggerthella_lenta_11C.CDS.1183_CDS or Eggerthella_lenta_11C.CDS.1420 or Eggerthella_lenta_11C.CDS.1420_CDS or Eggerthella_lenta_11C.CDS.1183
   Rhea 22967; KEGG R00670; MetaNetX MNXR102209